Brassinosteroid signaling

Organism: Vigna angularis
Source: Plant Reactome R-VAN-5632095; GO: brassinosteroid mediated signaling pathway (GO:0009742)

Inferred computationally, by protein orthology, from the curated rice pathway; names of forms and residue numbers follow that pathway's proteins.

Part of: Hormone signaling, transport, and metabolism; Regulation of seed size

Steps, following the curated links (steps without a link are placed after those that make their inputs):

1. OsBSU is phosphorylated
Reaction: OsBSU → Phosphorylated OsBSU
Compartment: cytosol
Catalysed by: phosphorylated OsBSK [plasma membrane], protein serine/threonine kinase activity (EC 2.7.11.-)
Where:
  OsBSU = any of LR48_Vigan02g111100, Homologues of OsBSU (LOC_Os12g42310)
  Homologues of OsBSU (LOC_Os12g42310) = any of LOC108340251, LR48_Vigan438s000400
  Phosphorylated OsBSU = any of Homologues of Phospho OsBSU, phospho-LR48_Vigan02g111100
  Homologues of Phospho OsBSU = any of phospho-LR48_Vigan08g130900 (LOC108340251), phospho-LR48_Vigan438s000400
  phospho-LR48_Vigan08g130900 (LOC108340251): with O-phospho-L-serine
  phospho-LR48_Vigan438s000400: with O-phospho-L-serine
  phospho-LR48_Vigan02g111100: with O-phospho-L-serine
  phosphorylated OsBSK = any of phospho-LR48_Vigan01g203600 (LOC108321962), phospho-LR48_Vigan738s001000 (LOC108322754)
  phospho-LR48_Vigan01g203600 (LOC108321962): with O-phospho-L-serine
  phospho-LR48_Vigan738s001000 (LOC108322754): with O-phospho-L-serine

2. phosphorylated BSU transported to nucleus
Reaction: Phosphorylated OsBSU [cytosol] → Phosphorylated OsBSU [nucleoplasm]

3. Phospho GSK is dephosphorylated
Reaction: phosphorylated Homologues of GSK1 (LOC_Os01g10840) → Homologues of GSK1 (LOC_Os01g10840)
Compartment: nucleoplasm
Catalysed by: Phosphorylated OsBSU, phosphatase activity (EC 3.1.3)
Where:
  Homologues of GSK1 (LOC_Os01g10840) = any of LOC108340481, LR48_Vigan05g140600, LR48_Vigan04g222800, LOC108345113, LR48_Vigan09g232500

4. Phospho BZR/BES is dephosphorylated
Reaction: phosphoprylated BZR/BES → BZR/BES
Compartment: nucleoplasm
Catalysed by: PP2A, phosphoprotein phosphatase activity (EC 3.1.3.55)
Where:
  phosphoprylated BZR/BES = any of Homologues of Phospho BES, phospho-LR48_Vigan05g017200
  Homologues of Phospho BES = any of phospho-LR48_Vigan01g333700, phospho-LR48_Vigan06g041500, phospho-LR48_Vigan01g333800 (LOC108331452), phospho-LR48_Vigan09g022700 (LOC108341826), phospho-LR48_Vigan06g041400
  phospho-LR48_Vigan01g333700: with O-phospho-L-serine
  phospho-LR48_Vigan06g041500: with O-phospho-L-serine
  phospho-LR48_Vigan01g333800 (LOC108331452): with O-phospho-L-serine
  phospho-LR48_Vigan09g022700 (LOC108341826): with O-phospho-L-serine
  phospho-LR48_Vigan06g041400: with O-phospho-L-serine
  phospho-LR48_Vigan05g017200: with O-phospho-L-serine
  BZR/BES = any of Homologues of BES like (LOC_Os07g39220), LR48_Vigan05g017200
  Homologues of BES like (LOC_Os07g39220) = any of LR48_Vigan01g333700, LR48_Vigan06g041500, LOC108331452, LOC108341826, LR48_Vigan06g041400
  PP2A = any of LR48_Vigan02g265300, Homologues of PP2A-like (LOC_Os02g13110), Homologues of PP2A-like (LOC_Os03g62730), LOC108338468, Homologues of PP2A-like (LOC_Os10g33680), Homologues of PP2A1 (LOC_Os06g36770), Homologues of PP2A2 (LOC_Os03g59060)
  Homologues of PP2A-like (LOC_Os02g13110) = any of LR48_Vigan05g197900, LR48_Vigan406s024700
  Homologues of PP2A-like (LOC_Os03g62730) = any of LOC108345666, LR48_Vigan03g312700
  Homologues of PP2A-like (LOC_Os10g33680) = any of LOC108326186, LR48_Vigan10g157300, LR48_Vigan845s002700
  Homologues of PP2A1 (LOC_Os06g36770) = any of LOC108322509, LOC108321452
  Homologues of PP2A2 (LOC_Os03g59060) = any of LOC108319749, LR48_Vigan03g291200, LR48_Vigan03g291300, LOC108326136
Next: step 5

5. Transcription of LIC
Outputs: LR48_Vigan08g200500
Compartment: nucleoplasm
Inhibited by: BZR/BES

6. Transcription of BZR
Outputs: BZR/BES
Compartment: nucleoplasm
Inhibited by: LR48_Vigan08g200500

7. BZR recruits TPR
Reaction: BZR/BES + TPL/TPR → BZR/TPR
Compartment: nucleoplasm
Where:
  TPL/TPR = any of Homologues of TPL/TPR1 (Os01g0254100), Homologues of TPR3 (LOC_Os03g14980)
  Homologues of TPL/TPR1 (Os01g0254100) = any of LR48_Vigan635s011400, LR48_Vigan02g164000, LR48_Vigan03g263700
  Homologues of TPR3 (LOC_Os03g14980) = any of LOC108320594, LR48_Vigan05g223000
  BZR/TPR = complex of BZR/BES, TPL/TPR

8. BZR interacts with PIF4
Reaction: BZR/BES + Homologues of PIF like (LOC_Os03g56950) → BZR/PIF4
Compartment: nucleoplasm
Where:
  Homologues of PIF like (LOC_Os03g56950) = any of LOC108343461, LOC108337407
  BZR/PIF4 = complex of BZR/BES, Homologues of PIF like (LOC_Os03g56950)

9. BIM1 like interacts with BZR
Reaction: LOC108323785 + BZR/BES → BZR/BIM1
Compartment: nucleoplasm
Where:
  BZR/BIM1 = complex of LOC108323785, BZR/BES

10. 14-3-3 retains Phospho BZR/BES in cytosol
Reaction: 14-3-3 + phosphoprylated BZR/BES → 14-3-3/Phosphorylated BZR complex
Compartment: cytosol
Inhibited by: 14-3-3/Phospho BKI1 complex
Where:
  14-3-3 = any of LOC108321711, LR48_Vigan04g199100
  14-3-3/Phosphorylated BZR complex = complex of 14-3-3, phosphoprylated BZR/BES
  14-3-3/Phospho BKI1 complex = complex of 14-3-3, Ghost homologue of Phospho BKI1

11. BZR/BES is phosphorylated
Reaction: BZR/BES → phosphoprylated BZR/BES
Compartment: nucleoplasm
Catalysed by: Homologues of GSK1 (LOC_Os01g10840), protein serine/threonine kinase activity (EC 2.7.11.-)
Activators (+): 14-3-3/Phosphorylated BZR complex [cytosol]

12. Phosphorylated BZR/BES transportd to the cytosol
Reaction: phosphoprylated BZR/BES [nucleoplasm] → phosphoprylated BZR/BES [cytosol]

13. Transcription of DLT
Outputs: LOC108323932
Compartment: nucleoplasm

Genes (43): LOC108319749, LOC108320594, LOC108321452, LOC108321711, LOC108321962, LOC108322509, LOC108322754, LOC108323785, LOC108323932, LOC108326136, LOC108326186, LOC108331452, LOC108337407, LOC108338468, LOC108340251, LOC108340481, LOC108341826, LOC108343461, LOC108345113, LOC108345666, LR48_Vigan01g333700, LR48_Vigan02g111100, LR48_Vigan02g164000, LR48_Vigan02g265300, LR48_Vigan03g263700, LR48_Vigan03g291200, LR48_Vigan03g291300, LR48_Vigan03g312700, LR48_Vigan04g199100, LR48_Vigan04g222800, LR48_Vigan05g017200, LR48_Vigan05g140600, LR48_Vigan05g197900, LR48_Vigan05g223000, LR48_Vigan06g041400, LR48_Vigan06g041500, LR48_Vigan08g200500, LR48_Vigan09g232500, LR48_Vigan10g157300, LR48_Vigan406s024700, LR48_Vigan438s000400, LR48_Vigan635s011400, LR48_Vigan845s002700